# Biosynthesis of various plant secondary metabolites - Actinacidiphila reveromycinica
KEGG pathway arev00999
Organism: Actinacidiphila reveromycinica (Prokaryotes > Bacteria > Actinomycetota > Actinacidiphila)
Projected from a reference pathway through KEGG orthologs, so not all of it need apply to this organism.
Class: Metabolism > Biosynthesis of other secondary metabolites

[Reactions]
cis-beta-D-Glucosyl-2-hydroxycinnamate => cis-2-Hydroxycinnamate. cis-beta-D-Glucosyl-2-hydroxycinnamate + H2O <=> cis-2-Hydroxycinnamate + D-Glucose (R04998, EC 3.2.1.21). Catalysed by beta-glucosidase: RVR_3039; beta-glucosidase: RVR_3339, RVR_8130.
